6-hydroxymethyl-dihydropterin diphosphate biosynthesis I

Organism: Solanum tuberosum
Source: PotatoCyc table of 20230103 (computationally predicted pathway/genome database)

Steps:
1. GTP + H2O => H+ + formate + 7,8-dihydroneopterin 3'-triphosphate (EC 3.5.4.16; GTP-CYCLOHYDRO-I-RXN)
   enzyme: GTP cyclohydrolase I, encoded by Soltu.DM.06G033540
2. 7,8-dihydroneopterin 3'-triphosphate + H2O => H+ + 7,8-dihydroneopterin 3'-phosphate + diphosphate (EC 3.6.1.67; H2NEOPTERINP3PYROPHOSPHOHYDRO-RXN)
   enzyme: dihydroneopterin triphosphate diphosphatase, encoded by Soltu.DM.03G005230, Soltu.DM.05G002360, Soltu.DM.05G002370
3. 7,8-dihydroneopterin 3'-phosphate + H2O => D-erythro-7,8-dihydroneopterin + phosphate (EC 3.6.1; DIHYDRONEOPTERIN-MONO-P-DEPHOS-RXN)
   no enzyme is linked to this step in the database
4. D-erythro-7,8-dihydroneopterin => glycolaldehyde + 6-(hydroxymethyl)-7,8-dihydropterin (EC 4.1.2.25; H2NEOPTERINALDOL-RXN)
   enzyme: dihydroneopterin aldolase, encoded by Soltu.DM.04G011780, Soltu.DM.10G027570
5. 6-(hydroxymethyl)-7,8-dihydropterin + ATP => H+ + (7,8-dihydropterin-6-yl)methyl diphosphate + AMP (EC 2.7.6.3; H2PTERIDINEPYROPHOSPHOKIN-RXN)
   enzyme: 2-amino-4-hydroxy-6-hydroxymethyldihydropteridine diphosphokinase, encoded by Soltu.DM.05G001000

Genes (7): Soltu.DM.06G033540, Soltu.DM.03G005230, Soltu.DM.05G002360, Soltu.DM.05G002370, Soltu.DM.04G011780, Soltu.DM.10G027570, Soltu.DM.05G001000

Identifier: PWY-6147
Pathway class: 6-Hydroxymethyl-Dihydropterin Diphosphate Biosynthesis
Evidence in the reference record: experimental

Summary (from the reference record of this pathway):
6-hydroxymethyl-dihydropterin diphosphate is the pterin precursor for the biosynthesis of several important cofactors, including tetrahydrofolate, methanopterin and sarcinapterin. This pterin is synthesized from GTP in a pathway that starts with GTP cyclohydrolase I, which converts GTP into 7,8-dihydroneopterin triphosphate. The triphosphate motif is removed by process that is still not completely understood, and the resulting 7,8-dihydro-D-neopterin is converted to 6-hydroxymethyl-7,8-dihydropterin by dihydroneopterin aldolase (FolB). In plants the pterin moiety is formed from GTP in the cytosol.
